# Oxidative phosphorylation - Thermosphaera chiliense
KEGG pathway tcs00190
Organism: Thermosphaera chiliense (Prokaryotes > Archaea > Thermoproteota > Thermosphaera)
Genes are placed on KEGG's reference pathway by orthology. The organism may not use every step.
Only part of this genome's gene assignments is listed here.
Class: Metabolism > Energy metabolism

Reactions:
- Ubiquinone + NADH + H+ => Ubiquinol + NAD+. Ubiquinone + NADH + H+ + 4 H+ <=> Ubiquinol + NAD+ + 4 H+ (R11945, EC 7.1.1.2). Catalysed by NADH-quinone oxidoreductase subunit B: nuoB (IMZ38_02880).

Other genes on the map:
- ppa (IMZ38_02845): inorganic pyrophosphatase [K01507; EC 3.6.1.1]
